# Lipid metabolism > fatty acid biosynthesis > mitochondrial fatty acid synthase (mtFAS) system > ketoacyl-ACP synthase (mtKAS)

Organism: Eucalyptus grandis
Source: MapMan bin assignment (PLAZA 5.0)

Genes assigned to this bin (1):
- LOC104424701 (3-oxoacyl-[acyl-carrier-protein] synthase, mitochondrial)

Identifier: 5.1.5.5
Parent bin: Lipid metabolism > fatty acid biosynthesis > mitochondrial fatty acid synthase (mtFAS) system
